Dimethylallyl diphosphate biosynthesis in Myotis lucifugus

Class: Isoprenoid biosynthesis. Proteins placed by automatic annotation (unreviewed entries).

Sub-pathway: dimethylallyl diphosphate from isopentenyl diphosphate
Step 1 of 1: isopentenyl-diphosphate Delta-isomerase (EC 5.3.3.2). Genes: LOC102434222 (G1QFR5)
  isopentenyl diphosphate = dimethylallyl diphosphate [RHEA:23284]
